# Cell cycle organisation > organelle division > plastid division > FtsZ ring placement > assembly regulator (ARC6)

Organism: Cenchrus purpureus
Source: MapMan bin assignment (PLAZA 5.0)

Genes assigned to this bin (2):
- GWHGAORA015062
- GWHGAORA058101

Identifier: 13.6.1.2.5
Parent bin: Cell cycle organisation > organelle division > plastid division > FtsZ ring placement
